A KEGG organism pathway
Organism: Cutaneotrichosporon cavernicola (Eukaryotes > Fungi > Basidiomycetes > Tremellomycetes)
The steps and any description are KEGG's general ones. This genome's genes are matched to them by orthology.

## Reaction sequence 1
Step 1: Propanoyl-CoA <=> Propenoyl-CoA. Propanoyl-CoA + Oxygen <=> Propenoyl-CoA + Hydrogen peroxide (R12356, EC 1.3.3.6). Catalysed by acyl-CoA oxidase: CcaverHIS019_0608690 (CcaHIS019_0608690), CcaverHIS019_0700970 (CcaHIS019_0700970), POX1 (CcaHIS019_0110320), CcaverHIS019_0309620 (CcaHIS019_0309620).
Step 2: Propenoyl-CoA <=> 3-Hydroxypropionyl-CoA. 3-Hydroxypropionyl-CoA <=> Propenoyl-CoA + H2O (R03045, EC 4.2.1.17, 4.2.1.-). Catalysed by enoyl-CoA hydratase: CcaverHIS019_0204610 (CcaHIS019_0204610); multifunctional beta-oxidation protein: CcaverHIS019_0207870 (CcaHIS019_0207870), CcaverHIS019_0212290 (CcaHIS019_0212290).
Step 3: 3-Hydroxypropionyl-CoA <=> 3-Hydroxypropanoate. 3-Hydroxypropanoate + CoA <=> 3-Hydroxypropionyl-CoA + H2O (R03158, EC 3.1.2.4). Catalysed by 3-hydroxyisobutyryl-CoA hydrolase: EHD3 (CcaHIS019_0108360), EHD3 (CcaHIS019_0502300).
Step 4: 3-Hydroxypropanoate <=> 3-Oxopropanoate. 3-Hydroxypropanoate + NAD+ <=> 3-Oxopropanoate + NADH + H+ (R01608, EC 1.1.1.59). Catalysed by 3-hydroxyisobutyrate/3-hydroxypropionate dehydrogenase: CcaverHIS019_0108550 (CcaHIS019_0108550).
Step 5: 3-Oxopropanoate => Acetyl-CoA. 3-Oxopropanoate + CoA + NAD+ <=> Acetyl-CoA + CO2 + NADH + H+ (R00705, EC 1.2.1.18, 1.2.1.27). Catalysed by malonate-semialdehyde dehydrogenase (acetylating) / methylmalonate-semialdehyde dehydrogenase: CcaverHIS019_0702460 (CcaHIS019_0702460). Alternatively: 3-Oxopropanoate + CoA + NADP+ <=> Acetyl-CoA + CO2 + NADPH + H+ (R00706, EC 1.2.1.18). Catalysed by malonate-semialdehyde dehydrogenase (acetylating) / methylmalonate-semialdehyde dehydrogenase: CcaverHIS019_0702460.

## Further reactions
  beta-Alanine <=> 3-Oxopropanoate. beta-Alanine + 2-Oxoglutarate <=> 3-Oxopropanoate + L-Glutamate (R00908, EC 2.6.1.19). Catalysed by 4-aminobutyrate aminotransferase: CcaverHIS019_0401140 (CcaHIS019_0401140); 4-aminobutyrate aminotransferase / (S)-3-amino-2-methylpropionate transaminase: UGA1 (CcaHIS019_0209780).
  beta-Alanine => Pantothenate. ATP + (R)-Pantoate + beta-Alanine <=> AMP + Diphosphate + Pantothenate (R02473, EC 6.3.2.1). Catalysed by pantoate--beta-alanine ligase: pan6 (CcaHIS019_0111760).
  L-Aspartate => beta-Alanine. L-Aspartate <=> beta-Alanine + CO2 (R00489, EC 4.1.1.15). Catalysed by glutamate decarboxylase: GAD1 (CcaHIS019_0408150).
  Spermine => Spermidine + 3-Aminopropanal. Spermine + Oxygen + H2O <=> Spermidine + 3-Aminopropanal + Hydrogen peroxide (R09076, EC 1.5.3.16). Catalysed by polyamine oxidase: CcaverHIS019_0311840 (CcaHIS019_0311840).
  3-Aminopropanal => beta-Alanine. 3-Aminopropanal + NAD+ + H2O <=> beta-Alanine + NADH + H+ (R00904, EC 1.2.1.3). Catalysed by aldehyde dehydrogenase (NAD+): CcaverHIS019_0700600 (CcaHIS019_0700600), CcaverHIS019_0202890 (CcaHIS019_0202890), CcaverHIS019_0209530 (CcaHIS019_0209530), HFD1 (CcaHIS019_0305950), CcaverHIS019_0403610 (CcaHIS019_0403610), CcaverHIS019_0404640 (CcaHIS019_0404640); aldehyde dehydrogenase family 7 member A1: CcaverHIS019_0510190 (CcaHIS019_0510190).
  Spermidine => 1,3-Diaminopropane + 4-Aminobutyraldehyde. Spermidine + Oxygen + H2O <=> 1,3-Diaminopropane + 4-Aminobutyraldehyde + Hydrogen peroxide (R01914, EC 1.5.3.14). Catalysed by polyamine oxidase: CcaverHIS019_0311840.
  4-Aminobutyraldehyde => 4-Aminobutanoate. 4-Aminobutyraldehyde + NAD+ + H2O <=> 4-Aminobutanoate + NADH + H+ (R02549, EC 1.2.1.3). Catalysed by aldehyde dehydrogenase (NAD+): CcaverHIS019_0700600, CcaverHIS019_0202890, CcaverHIS019_0209530, HFD1, CcaverHIS019_0403610, CcaverHIS019_0404640; aldehyde dehydrogenase family 7 member A1: CcaverHIS019_0510190.
  1,3-Diaminopropane => 3-Aminopropanal. 1,3-Diaminopropane + Oxygen + H2O <=> 3-Aminopropanal + Ammonia + Hydrogen peroxide (R03139, EC 1.4.3.21). Catalysed by primary-amine oxidase: AMO1 (CcaHIS019_0700570), CcaverHIS019_0300680 (CcaHIS019_0300680), CcaverHIS019_0303460 (CcaHIS019_0303460).

The pathway described above: beta-Alanine metabolism - Cutaneotrichosporon cavernicola
KEGG pathway ccac00410
Class: Metabolism > Metabolism of other amino acids

## Modules complete in this genome
  Malonate semialdehyde pathway, propanoyl-CoA => acetyl-CoA (M00013)
